A KEGG organism pathway
Organism: Rhodococcus coprophilus (Prokaryotes > Bacteria > Actinomycetota > Rhodococcus)
The steps and any description are KEGG's general ones. This genome's genes are matched to them by orthology.

Reactions:
- OPC8-CoA => trans-2-Enoyl-OPC8-CoA. OPC8-CoA + FAD <=> trans-2-Enoyl-OPC8-CoA + FADH2 (R07888, EC 1.3.3.6). Catalysed by acyl-CoA oxidase: NCTC10994_00331, NCTC10994_03582.
- 3-Oxo-OPC8-CoA => OPC6-CoA. OPC6-CoA + Acetyl-CoA <=> CoA + 3-Oxo-OPC8-CoA (R07891, EC 2.3.1.16). Catalysed by acetyl-CoA acyltransferase: paaJ_1 (NCTC10994_00777), fadA_1 (NCTC10994_01069), fadA_2 (NCTC10994_02074), pcaF (NCTC10994_02114), fadA_4 (NCTC10994_02497), paaJ_3 (NCTC10994_02798), fadA_6 (NCTC10994_03027).
- OPC6-CoA => trans-2-Enoyl-OPC6-CoA. OPC6-CoA + FAD <=> trans-2-Enoyl-OPC6-CoA + FADH2 (R07892, EC 1.3.3.6). Catalysed by acyl-CoA oxidase: NCTC10994_00331, NCTC10994_03582.
- 3-Oxo-OPC6-CoA => OPC4-CoA. OPC4-CoA + Acetyl-CoA <=> CoA + 3-Oxo-OPC6-CoA (R07895, EC 2.3.1.16). Catalysed by acetyl-CoA acyltransferase: paaJ_1, fadA_1, fadA_2, pcaF, fadA_4, paaJ_3, fadA_6.
- OPC4-CoA => trans-2-Enoyl-OPC4-CoA. OPC4-CoA + FAD <=> trans-2-Enoyl-OPC4-CoA + FADH2 (R07896, EC 1.3.3.6). Catalysed by acyl-CoA oxidase: NCTC10994_00331, NCTC10994_03582.
- 3-Oxo-OPC4-CoA => (+)-7-Isojasmonic acid CoA. (+)-7-Isojasmonic acid CoA + Acetyl-CoA <=> CoA + 3-Oxo-OPC4-CoA (R07899, EC 2.3.1.16). Catalysed by acetyl-CoA acyltransferase: paaJ_1, fadA_1, fadA_2, pcaF, fadA_4, paaJ_3, fadA_6.

Name of this pathway: alpha-Linolenic acid metabolism - Rhodococcus coprophilus
KEGG pathway rcr00592
Class: Metabolism > Lipid metabolism
